Organism: Leersia perrieri

Inferred computationally, by protein orthology, from the curated rice pathway; names of forms and residue numbers follow that pathway's proteins.

Steps, following the curated links (steps without a link are placed after those that make their inputs):

Step 1: Conversion of allantoin to allantoate
H2O + allantoin [endoplasmic reticulum lumen] -> allantoate [endoplasmic reticulum lumen]
Enzyme or catalyst: LPERR04G25390 [endoplasmic reticulum lumen], allantoinase activity (EC 3.5.2.5)
Where:
  allantoate = allantoic acid
Followed by: step 2

Step 2: Conversion of allantoate to ureidoglycine
H2O + allantoate [endoplasmic reticulum lumen] -> S-ureidoglycine [endoplasmic reticulum lumen] + CO2 [endoplasmic reticulum lumen] + NH4+ [endoplasmic reticulum lumen]
Enzyme or catalyst: LPERR06G19900 [endoplasmic reticulum lumen], allantoate deiminase activity (EC 3.5.3.9)
Where:
  S-ureidoglycine = (S)-2-ureidoglycine zwitterion
Followed by: step 3

Step 3: Conversion of ureidoglycine to ureidoglycolate
S-ureidoglycine [endoplasmic reticulum lumen] + H2O -> S-(-)-Ureidoglycolate [endoplasmic reticulum lumen] + NH4+ [endoplasmic reticulum lumen]
Enzyme or catalyst: LPERR07G12570 [endoplasmic reticulum lumen], ureidoglycine aminohydrolase activity (EC 3.5.3.26)
Where:
  S-(-)-Ureidoglycolate = (-)-ureidoglycolic acid
Followed by: step 4

Step 4: Conversion of ureidoglycolate to glyoxylate
H2O + S-(-)-Ureidoglycolate [endoplasmic reticulum lumen] -> glyoxylate [endoplasmic reticulum lumen] + CO2 [endoplasmic reticulum lumen] + NH4+ [endoplasmic reticulum lumen]
Enzyme or catalyst: LPERR12G14950 [endoplasmic reticulum lumen], ureidoglycolate hydrolase activity (EC 3.5.1.116)
Where:
  glyoxylate = glyoxylic acid
Followed by: step 5

Step 5: Conversion of glyoxylate to 2-hydroxy-3-oxopropanoic acid
glyoxylate -> 2-hydroxy-3-oxopropanoic acid + CO2
Compartment: plastid stroma
Enzyme or catalyst: LPERR01G03600, tartronate-semialdehyde synthase activity (EC 4.1.1.47)

Step 6: Conversion of glycerate to 3-phosphoglycerate
D-glycerate + ATP -> ADP + 3PG
Compartment: plastid stroma
Enzyme or catalyst: LPERR01G22890 [chloroplast], glycerate kinase activity (EC 2.7.1.31)
Where:
  D-glycerate = D-glyceric acid
  3PG = 3-phosphonato-D-glycerate(3-)

Members (6): LPERR01G03600, LPERR01G22890, LPERR04G25390, LPERR06G19900, LPERR07G12570, LPERR12G14950

These steps make up the pathway: Allantoin degradation
Plant Reactome R-LPE-1119502; GO: allantoin catabolic process (GO:0000256)

Part of: Amine and polyamine biosynthesis